Organism: Chlamydomonas reinhardtii
Source: MapMan bin assignment (PLAZA 5.0)

Genes assigned to this bin (1):
- CHLRE_12g504150v5 (uncharacterized protein)

MapMan bin: Coenzyme metabolism > iron-sulfur cluster assembly machinery > mitochondrial ISC system > transfer phase > scaffold protein (NFU4/5)
Identifier: 7.11.2.2.2
Parent bin: Coenzyme metabolism > iron-sulfur cluster assembly machinery > mitochondrial ISC system > transfer phase
